Biosynthesis of unsaturated fatty acids - Luteibacter flocculans
KEGG pathway lfl01040
Organism: Luteibacter flocculans (Prokaryotes > Bacteria > other Gammaproteobacteria > Luteibacter)
Genes are placed on KEGG's reference pathway by orthology. The organism may not use every step.
Class: Metabolism > Lipid metabolism

## Reactions
* Palmitoyl-CoA => Hexadecanoic acid. Palmitoyl-CoA + H2O <=> CoA + Hexadecanoic acid (R01274, EC 3.1.2.2, 3.1.2.20, 3.1.2.-). Catalysed by acyl-CoA thioesterase I: IM816_12940; acyl-CoA thioesterase II: IM816_06125.
* Stearoyl-CoA => Oleoyl-CoA. Stearoyl-CoA + 2 Ferrocytochrome b5 + Oxygen + 2 H+ <=> Oleoyl-CoA + 2 Ferricytochrome b5 + 2 H2O (R02222, EC 1.14.19.1). Catalysed by stearoyl-CoA desaturase (Delta-9 desaturase): IM816_09900, IM816_17060.
* Palmitoyl-CoA => Palmitoleoyl-CoA. Palmitoyl-CoA + 2 Ferrocytochrome b5 + Oxygen + 2 H+ <=> Palmitoleoyl-CoA + 2 Ferricytochrome b5 + 2 H2O (R12173, EC 1.14.19.1). Catalysed by stearoyl-CoA desaturase (Delta-9 desaturase): IM816_09900, IM816_17060.
